# Sulfur relay system - Trypanosoma brucei brucei
KEGG pathway tbr04122
Organism: Trypanosoma brucei brucei (Eukaryotes > Protists > Euglenozoa > Kinetoplasts)
Projected from a reference pathway through KEGG orthologs, so not all of it need apply to this organism.
Class: Genetic Information Processing > Folding, sorting and degradation

Ubiquitin and ubiquitin-like proteins (Ubls) are signalling messengers that control many cellular functions, such as cell proliferation, apoptosis, and DNA repair. It is suggested that Ub-protein modification evolved from prokaryotic sulfurtransfer systems. Molybdenum cofactor (Moco) and thiamin are sulfur-containing cofactors whose biosynthesis includes a key sulfur transfer step that uses unique sulfur carrier proteins, MoaD and ThiS. Ubiquitin, MoaD, and ThiS are all structurally related proteins whose C-termini are activated through adenylation by homologous E1-like enzymes. s2T biosynthesis may share similar chemistry with Moco and thiamin synthesis. In Saccharomyces cerevisiae, Urm1 and Uba4 function as part of a ubl protein conjugation system, though they have sequence homology to bacterial sulfur-transfer enzymes and the ability to function in sulfur transfer.

## Interactions and regulation (reference wiring, genes placed by orthology)
  Key: -> activation, -| inhibition, => induced expression, =| repressed expression, --- binding, -+- dissociation, ..> indirect effect, -/- lost interaction, ... state change.
  Tb11.55.0013 [iscS] -> Tb927.7.5920 [TST]
  Tb927.7.5920 [TST] -> Tb11.22.0008 [MOCS3]
  Tb10.6k15.1850 [CTU1] -> Tb11.02.1560 [CTU2]
  Tb11.55.0013 [iscS] -> Tb11.22.0008 [MOCS3]
  Tb927.4.1830 [URM1] -> Tb11.22.0008 [MOCS3]

## Genes
  Tb11.55.0013: cysteine desulfurase, putative [K04487; EC 2.8.1.7]
  Tb927.7.5920: mercaptopyruvate sulfurtransferase, putative [K01011; EC 2.8.1.1, 2.8.1.2]
  Tb927.4.1830: hypothetical protein, conserved [K12161]
  Tb11.22.0008: molybdopterin synthase sulphurylase protein, putative [K11996; EC 2.7.7.80, 2.8.1.11]
  Tb10.6k15.1850: hypothetical protein, conserved [K14168; EC 2.7.7.-]
  Tb11.02.1560: hypothetical protein, conserved [K14169]

## Compounds on the reference map, across all species
S-Adenosyl-L-methionine; L-Alanine; GTP; L-Cysteine; Thiamine; tRNA uridine; O-Acetyl-L-serine; Molybdopterin; tRNA containing 2-thiouridine; Molybdoenzyme molybdenum cofactor; Precursor Z

## Related pathways
  Cysteine and methionine metabolism; Thiamine metabolism; Folate biosynthesis; Ubiquitin mediated proteolysis
